beta-Alanine metabolism - Billgrantia diversa
KEGG pathway hamc00410
Organism: Billgrantia diversa (Prokaryotes > Bacteria > other Gammaproteobacteria > Billgrantia)
The steps and any description are KEGG's general ones. This genome's genes are matched to them by orthology.
Class: Metabolism > Metabolism of other amino acids

## Reactions
  Propenoyl-CoA <=> 3-Hydroxypropionyl-CoA. 3-Hydroxypropionyl-CoA <=> Propenoyl-CoA + H2O (R03045, EC 4.2.1.17). Catalysed by enoyl-CoA hydratase: HNO52_03755; 3-hydroxyacyl-CoA dehydrogenase / enoyl-CoA hydratase / 3-hydroxybutyryl-CoA epimerase / enoyl-CoA isomerase: fadB (HNO52_14150).
  3-Oxopropanoate => Acetyl-CoA. 3-Oxopropanoate + CoA + NAD+ <=> Acetyl-CoA + CO2 + NADH + H+ (R00705, EC 1.2.1.18, 1.2.1.27). Catalysed by malonate-semialdehyde dehydrogenase (acetylating) / methylmalonate-semialdehyde dehydrogenase: HNO52_02000, HNO52_09330, HNO52_16575.
  3-Oxopropanoate => Acetyl-CoA. 3-Oxopropanoate + CoA + NADP+ <=> Acetyl-CoA + CO2 + NADPH + H+ (R00706, EC 1.2.1.18). Catalysed by malonate-semialdehyde dehydrogenase (acetylating) / methylmalonate-semialdehyde dehydrogenase: HNO52_02000, HNO52_09330, HNO52_16575.
  3-Oxopropanoate <=> beta-Alanine. L-Alanine + 3-Oxopropanoate <=> Pyruvate + beta-Alanine (R00907, EC 2.6.1.18). Catalysed by beta-alanine--pyruvate transaminase: HNO52_09335.
  beta-Alanine <=> 3-Oxopropanoate. beta-Alanine + 2-Oxoglutarate <=> 3-Oxopropanoate + L-Glutamate (R00908, EC 2.6.1.19). Catalysed by 4-aminobutyrate aminotransferase: gabT (HNO52_06840).
  beta-Alanine => Pantothenate. ATP + (R)-Pantoate + beta-Alanine <=> AMP + Diphosphate + Pantothenate (R02473, EC 6.3.2.1). Catalysed by pantoate--beta-alanine ligase: HNO52_19565.
  L-Aspartate => beta-Alanine. L-Aspartate <=> beta-Alanine + CO2 (R00489, EC 4.1.1.11). Catalysed by aspartate 1-decarboxylase: HNO52_19570.
  Malonyl-CoA => Acetyl-CoA. Malonyl-CoA <=> Acetyl-CoA + CO2 (R00233, EC 4.1.1.9). Catalysed by malonyl-CoA decarboxylase: HNO52_16695.
  3-Ureidopropionate <=> beta-Alanine. 3-Ureidopropionate + H2O <=> beta-Alanine + CO2 + Ammonia (R00905, EC 3.5.1.6). Catalysed by beta-ureidopropionase / N-carbamoyl-L-amino-acid hydrolase: HNO52_13520.
  3-Aminopropanal => beta-Alanine. 3-Aminopropanal + NAD+ + H2O <=> beta-Alanine + NADH + H+ (R00904, EC 1.2.1.3). Catalysed by aldehyde dehydrogenase (NAD+): HNO52_11115.
  4-Aminobutyraldehyde => 4-Aminobutanoate. 4-Aminobutyraldehyde + NAD+ + H2O <=> 4-Aminobutanoate + NADH + H+ (R02549, EC 1.2.1.3). Catalysed by aldehyde dehydrogenase (NAD+): HNO52_11115.
